Organism: Escherichia coli O139:H28 str. E24377A. Proteins placed by automatic annotation (unreviewed entries).

Sub-pathway: glycolate from 2-phosphoglycolate
Step 1 of 1: phosphoglycolate phosphatase (EC 3.1.3.18). Genes: gph (EcE24377A_3854, A7ZSR0)
  2-phosphoglycolate + H2O = glycolate + phosphate [RHEA:14369]

Pathway: glycolate biosynthesis (organic acid metabolism) in Escherichia coli O139:H28 str. E24377A.
